Pathway: Lysine biosynthesis - Bradyrhizobium icense
KEGG pathway bic00300
Organism: Bradyrhizobium icense (Prokaryotes > Bacteria > Alphaproteobacteria > Bradyrhizobium)
The steps and any description are KEGG's general ones. This genome's genes are matched to them by orthology.
Class: Metabolism > Amino acid metabolism

Lysine biosynthesis, succinyl-DAP pathway, aspartate => lysine (module M00016, complete in this genome)
Step 1: L-Aspartate => 4-Phospho-L-aspartate. ATP + L-Aspartate <=> ADP + 4-Phospho-L-aspartate (R00480, EC 2.7.2.4). Catalysed by aspartate kinase: LMTR13_01575, LMTR13_06390.
Step 2: 4-Phospho-L-aspartate => L-Aspartate 4-semialdehyde. L-Aspartate 4-semialdehyde + Orthophosphate + NADP+ <=> 4-Phospho-L-aspartate + NADPH + H+ (R02291, EC 1.2.1.11). Catalysed by aspartate-semialdehyde dehydrogenase: LMTR13_19680, LMTR13_37915.
Step 3: L-Aspartate 4-semialdehyde => (2S,4S)-4-Hydroxy-2,3,4,5-tetrahydrodipicolinate. L-Aspartate 4-semialdehyde + Pyruvate <=> (2S,4S)-4-Hydroxy-2,3,4,5-tetrahydrodipicolinate + H2O (R10147, EC 4.3.3.7). Catalysed by 4-hydroxy-tetrahydrodipicolinate synthase: LMTR13_04585, LMTR13_05460, LMTR13_17170, LMTR13_18055, LMTR13_18425.
Step 4: (2S,4S)-4-Hydroxy-2,3,4,5-tetrahydrodipicolinate => 2,3,4,5-Tetrahydrodipicolinate. 2,3,4,5-Tetrahydrodipicolinate + NAD+ + H2O <=> (2S,4S)-4-Hydroxy-2,3,4,5-tetrahydrodipicolinate + NADH + H+ (R04198, EC 1.17.1.8). Catalysed by 4-hydroxy-tetrahydrodipicolinate reductase: LMTR13_00255. Alternatively: 2,3,4,5-Tetrahydrodipicolinate + NADP+ + H2O <=> (2S,4S)-4-Hydroxy-2,3,4,5-tetrahydrodipicolinate + NADPH + H+ (R04199, EC 1.17.1.8). Catalysed by 4-hydroxy-tetrahydrodipicolinate reductase: LMTR13_00255.
Step 5: 2,3,4,5-Tetrahydrodipicolinate => N-Succinyl-2-L-amino-6-oxoheptanedioate. Succinyl-CoA + 2,3,4,5-Tetrahydrodipicolinate + H2O <=> CoA + N-Succinyl-2-L-amino-6-oxoheptanedioate (R04365, EC 2.3.1.117). Catalysed by 2,3,4,5-tetrahydropyridine-2,6-dicarboxylate N-succinyltransferase: LMTR13_02560.
Step 6: N-Succinyl-2-L-amino-6-oxoheptanedioate <=> N-Succinyl-LL-2,6-diaminoheptanedioate. N-Succinyl-LL-2,6-diaminoheptanedioate + 2-Oxoglutarate <=> N-Succinyl-2-L-amino-6-oxoheptanedioate + L-Glutamate (R04475, EC 2.6.1.17). Catalysed by acetylornithine/N-succinyldiaminopimelate aminotransferase: LMTR13_19955, LMTR13_36230; N-succinyldiaminopimelate aminotransferase: LMTR13_15005.
Step 7: N-Succinyl-LL-2,6-diaminoheptanedioate => LL-2,6-Diaminoheptanedioate. N-Succinyl-LL-2,6-diaminoheptanedioate + H2O <=> Succinate + LL-2,6-Diaminoheptanedioate (R02734, EC 3.5.1.18). Catalysed by succinyl-diaminopimelate desuccinylase: LMTR13_02555.
Step 8: LL-2,6-Diaminoheptanedioate <=> meso-2,6-Diaminoheptanedioate (R02735, EC 5.1.1.7). Catalysed by diaminopimelate epimerase: LMTR13_37805.
Step 9: meso-2,6-Diaminoheptanedioate => L-Lysine. meso-2,6-Diaminoheptanedioate <=> L-Lysine + CO2 (R00451, EC 4.1.1.20). Catalysed by diaminopimelate decarboxylase: LMTR13_00630, LMTR13_34640.

Further reactions
- 2-Oxoadipate <=> L-2-Aminoadipate. L-2-Aminoadipate + 2-Oxoglutarate <=> 2-Oxoadipate + L-Glutamate (R01939, EC 2.6.1.39). Catalysed by 2-aminoadipate transaminase: LMTR13_30525.
- meso-2,6-Diaminoheptanedioate => UDP-N-acetylmuramoyl-L-alanyl-gamma-D-glutamyl-meso-2,6-diaminopimelate. ATP + UDP-N-acetylmuramoyl-L-alanyl-D-glutamate + meso-2,6-Diaminoheptanedioate <=> ADP + Orthophosphate + UDP-N-acetylmuramoyl-L-alanyl-gamma-D-glutamyl-meso-2,6-diaminopimelate (R02788, EC 6.3.2.13). Catalysed by UDP-N-acetylmuramoyl-L-alanyl-D-glutamate--2,6-diaminopimelate ligase: LMTR13_31570.
- UDP-N-acetylmuramoyl-L-alanyl-gamma-D-glutamyl-meso-2,6-diaminopimelate => UDP-N-acetylmuramoyl-L-alanyl-D-glutamyl-6-carboxy-L-lysyl-D-alanyl-D-alanine. ATP + UDP-N-acetylmuramoyl-L-alanyl-gamma-D-glutamyl-meso-2,6-diaminopimelate + D-Alanyl-D-alanine <=> ADP + Orthophosphate + UDP-N-acetylmuramoyl-L-alanyl-D-glutamyl-6-carboxy-L-lysyl-D-alanyl-D-alanine (R04617, EC 6.3.2.10). Catalysed by UDP-N-acetylmuramoyl-tripeptide--D-alanyl-D-alanine ligase: LMTR13_31565.
- L-Homoserine <=> L-Aspartate 4-semialdehyde. L-Homoserine + NAD+ <=> L-Aspartate 4-semialdehyde + NADH + H+ (R01773, EC 1.1.1.3). Catalysed by homoserine dehydrogenase: LMTR13_21275.
- L-Homoserine <=> L-Aspartate 4-semialdehyde. L-Homoserine + NADP+ <=> L-Aspartate 4-semialdehyde + NADPH + H+ (R01775, EC 1.1.1.3). Catalysed by homoserine dehydrogenase: LMTR13_21275.

Modules complete in this genome
- Lysine biosynthesis, succinyl-DAP pathway, aspartate => lysine (M00016)
